L-methionine biosynthesis via salvage pathway in Pseudoduganella ginsengisoli

Class: Amino-acid biosynthesis. Proteins placed by automatic annotation (unreviewed entries).

Other members. Genes: GM668_13435 (A0A6L6PZU0)
